# Biosynthesis of various antibiotics - Bacillus rugosus
KEGG pathway bry00998
Organism: Bacillus rugosus (Prokaryotes > Bacteria > Bacilli > Bacillus)
The steps and any description are KEGG's general ones. This genome's genes are matched to them by orthology.
Class: Metabolism > Biosynthesis of other secondary metabolites

## Bacilysin biosynthesis, prephenate => bacilysin (module M00787, complete in this genome)
1. Prephenate => 3-[(4R)-4-Hydroxycyclohexa-1,5-dien-1-yl]-2-oxopropanoate. Prephenate <=> 3-[(4R)-4-Hydroxycyclohexa-1,5-dien-1-yl]-2-oxopropanoate + CO2 (R10934, EC 4.1.1.100). Catalysed by prephenate decarboxylase: bacA (M0696_19180).
2. 3-[(4R)-4-Hydroxycyclohexa-1,5-dien-1-yl]-2-oxopropanoate <=> 3-[(1E,4R)-4-Hydroxycyclohex-2-en-1-ylidene]-2-oxopropanoate (R11065, EC 5.3.3.19). Catalysed by 3-[(4R)-4-hydroxycyclohexa-1,5-dien-1-yl]-2-oxopropanoate isomerase: bacB (M0696_19175).
3. 3-[(1E,4R)-4-Hydroxycyclohex-2-en-1-ylidene]-2-oxopropanoate => (3E)-3-[(1R,5R,6S)-5-Hydroxy-7-oxabicyclo[4.1.0]heptan-2-ylidene]-2-oxopropanoate. Reaction R11066. No gene is listed for this step.
4. (3E)-3-[(1R,5R,6S)-5-Hydroxy-7-oxabicyclo[4.1.0]heptan-2-ylidene]-2-oxopropanoate => 3-[(1R,2S,5R,6S)-5-Hydroxy-7-oxabicyclo[4.1.0]heptan-2-yl]-2-oxopropanoate. (3E)-3-[(1R,5R,6S)-5-Hydroxy-7-oxabicyclo[4.1.0]heptan-2-ylidene]-2-oxopropanoate + NADH + H+ <=> 3-[(1R,2S,5R,6S)-5-Hydroxy-7-oxabicyclo[4.1.0]heptan-2-yl]-2-oxopropanoate + NAD+ (R11067). Catalysed by bacilysin biosynthesis oxidoreductase BacG: bacG (M0696_19150).
5. 3-[(1R,2S,5R,6S)-5-Hydroxy-7-oxabicyclo[4.1.0]heptan-2-yl]-2-oxopropanoate => L-Dihydroanticapsin. 3-[(1R,2S,5R,6S)-5-Hydroxy-7-oxabicyclo[4.1.0]heptan-2-yl]-2-oxopropanoate + L-Phenylalanine <=> L-Dihydroanticapsin + Phenylpyruvate (R11068). Catalysed by bacilysin biosynthesis transaminase BacF: bacF (M0696_19155).
6. L-Dihydroanticapsin => L-Anticapsin. L-Dihydroanticapsin + NAD+ <=> L-Anticapsin + NADH + H+ (R10917, EC 1.1.1.385). Catalysed by dihydroanticapsin dehydrogenase: bacC (M0696_19170).
7. L-Anticapsin => Bacilysin. L-Anticapsin + L-Alanine + ATP <=> Bacilysin + Orthophosphate + ADP (R11064, EC 6.3.2.49). Catalysed by L-alanine-L-anticapsin ligase: bacD (M0696_19165).

## Further reactions
Anthraniloyl-CoA => 2-Methylquinolin-4-ol. Anthraniloyl-CoA + 2 Malonyl-CoA <=> 2-Methylquinolin-4-ol + 3 CO2 + 3 CoA (R12049, EC 2.3.1.-). Catalysed by acyl carrier protein: acpP (M0696_08640), M0696_03850.
Phosphoenolpyruvate <=> 3-Phosphonopyruvate (R00661, EC 5.4.2.9). Catalysed by phosphoenolpyruvate phosphomutase: aepX (M0696_19605).

## Modules complete in this genome
Bacilysin biosynthesis, prephenate => bacilysin (M00787)
